MapMan bin: Protein homeostasis > ubiquitin-proteasome system > ubiquitin-fold protein conjugation > RUB/NEDD8 conjugation (neddylation) > RUB ligase E3 activities
Species: Miscanthus sinensis
Database: MapMan bin assignment (PLAZA 5.0)
Identifier: 19.2.2.3.4
Parent bin: Protein homeostasis > ubiquitin-proteasome system > ubiquitin-fold protein conjugation > RUB/NEDD8 conjugation (neddylation)
Child terms with annotated genes: Protein homeostasis > ubiquitin-proteasome system > ubiquitin-fold protein conjugation > RUB/NEDD8 conjugation (neddylation) > RUB ligase E3 activities > RUB ligase E3 protein (RBX1) (4); Protein homeostasis > ubiquitin-proteasome system > ubiquitin-fold protein conjugation > RUB/NEDD8 conjugation (neddylation) > RUB ligase E3 activities > RUB ligase E3 protein (DCN1) (4)

Protein homeostasis > ubiquitin-proteasome system > ubiquitin-fold protein conjugation > RUB/NEDD8 conjugation (neddylation) > RUB ligase E3 activities > RUB ligase E3 protein (RBX1) (4):
- Misin05G096800
- Misin06G053000
- Misin07G462100
- Misin08G257700

Protein homeostasis > ubiquitin-proteasome system > ubiquitin-fold protein conjugation > RUB/NEDD8 conjugation (neddylation) > RUB ligase E3 activities > RUB ligase E3 protein (DCN1) (4):
- Misin08G275000
- Misin07G483000
- Misin19G102600
- Misin18G104500
